Pathway: Alanine, aspartate and glutamate metabolism - Pelobacter propionicus
KEGG pathway ppd00250
Organism: Pelobacter propionicus (Prokaryotes > Bacteria > Thermodesulfobacteriota > Pelobacter)
Derived from the reference map by orthology, which does not show that the pathway is active here.
Class: Metabolism > Amino acid metabolism

## GABA (gamma-Aminobutyrate) shunt (module M00027, complete in this genome)
(1) L-Glutamate => 4-Aminobutanoate. L-Glutamate <=> 4-Aminobutanoate + CO2 (R00261, EC 4.1.1.15). Catalysed by glutamate decarboxylase: Ppro_0931.
(2) 4-Aminobutanoate <=> Succinate semialdehyde. 4-Aminobutanoate + 2-Oxoglutarate <=> Succinate semialdehyde + L-Glutamate (R01648, EC 2.6.1.19). Catalysed by 4-aminobutyrate aminotransferase: Ppro_0566.
(3) Succinate semialdehyde => Succinate. Succinate semialdehyde + NAD+ + H2O <=> Succinate + NADH + H+ (R00713, EC 1.2.1.16). Catalysed by succinate-semialdehyde dehydrogenase / glutarate-semialdehyde dehydrogenase: Ppro_2886. Alternatively: Succinate semialdehyde + NADP+ + H2O <=> Succinate + NADPH + H+ (R00714, EC 1.2.1.16, 1.2.1.79). Catalysed by succinate-semialdehyde dehydrogenase / glutarate-semialdehyde dehydrogenase: Ppro_2886.

## Further reactions
L-Glutamate <=> Ammonia + 2-Oxoglutarate. L-Glutamate + NAD+ + H2O <=> 2-Oxoglutarate + Ammonia + NADH + H+ (R00243, EC 1.4.1.3). Catalysed by glutamate dehydrogenase (NAD(P)+): Ppro_1713.
L-Glutamate <=> Ammonia + 2-Oxoglutarate. L-Glutamate + NADP+ + H2O <=> 2-Oxoglutarate + Ammonia + NADPH + H+ (R00248, EC 1.4.1.13, 1.4.1.3, 1.4.1.4). Catalysed by glutamate dehydrogenase (NAD(P)+): Ppro_1713; glutamate dehydrogenase (NADP+): Ppro_3497; glutamate synthase (NADPH) large chain: Ppro_2160, Ppro_0729; glutamate synthase (NADPH) small chain: Ppro_2830.
L-Glutamine + 2-Oxoglutarate => L-Glutamate. 2 L-Glutamate + NADP+ <=> L-Glutamine + 2-Oxoglutarate + NADPH + H+ (R00114, EC 1.4.1.13). Catalysed by glutamate synthase (NADPH) large chain: Ppro_2160, Ppro_0729; glutamate synthase (NADPH) small chain: Ppro_2830.
L-Glutamate => L-Glutamine. ATP + L-Glutamate + Ammonia <=> ADP + Orthophosphate + L-Glutamine (R00253, EC 6.3.1.2). Catalysed by glutamine synthetase: Ppro_1682, Ppro_1681.
L-Glutamine => Ammonia + L-Glutamate. L-Glutamine + H2O <=> L-Glutamate + Ammonia (R00256, EC 3.5.1.2, 6.3.5.5). Catalysed by carbamoyl-phosphate synthase large subunit: Ppro_2524; carbamoyl-phosphate synthase small subunit: Ppro_2527; phosphoribosylformylglycinamidine synthase subunit PurQ / glutaminase: Ppro_1152.
L-Glutamine => Carbamoyl phosphate. 2 ATP + L-Glutamine + HCO3- + H2O <=> 2 ADP + Orthophosphate + L-Glutamate + Carbamoyl phosphate (R00575, EC 6.3.5.5). Catalysed by carbamoyl-phosphate synthase large subunit: Ppro_2524; carbamoyl-phosphate synthase small subunit: Ppro_2527.
L-Glutamine => D-Glucosamine 6-phosphate. L-Glutamine + D-Fructose 6-phosphate <=> L-Glutamate + D-Glucosamine 6-phosphate (R00768, EC 2.6.1.16). Catalysed by glutamine---fructose-6-phosphate transaminase (isomerizing): Ppro_0093.
L-Glutamine => 5-Phosphoribosylamine. 5-Phosphoribosylamine + Diphosphate + L-Glutamate <=> L-Glutamine + 5-Phospho-alpha-D-ribose 1-diphosphate + H2O (R01072, EC 2.4.2.14). Catalysed by amidophosphoribosyltransferase: Ppro_1153.
(S)-1-Pyrroline-5-carboxylate <=> L-Glutamate. (S)-1-Pyrroline-5-carboxylate + NAD+ + 2 H2O <=> L-Glutamate + NADH + H+ (R00707, EC 1.2.1.88). Catalysed by 1-pyrroline-5-carboxylate dehydrogenase: Ppro_0074.
(S)-1-Pyrroline-5-carboxylate <=> L-Glutamate. (S)-1-Pyrroline-5-carboxylate + NADP+ + 2 H2O <=> L-Glutamate + NADPH + H+ (R00708, EC 1.2.1.88). Catalysed by 1-pyrroline-5-carboxylate dehydrogenase: Ppro_0074.
L-Aspartate <=> Oxaloacetate. L-Aspartate + 2-Oxoglutarate <=> Oxaloacetate + L-Glutamate (R00355, EC 2.6.1.1). Catalysed by aspartate aminotransferase: Ppro_2189; aspartate aminotransferase: Ppro_1046.
L-Aspartate => Oxaloacetate. L-Aspartate + H2O + Oxygen <=> Oxaloacetate + Ammonia + Hydrogen peroxide (R00357, EC 1.4.3.16). Catalysed by L-aspartate oxidase: Ppro_1736.
L-Aspartate => Fumarate. L-Aspartate <=> Fumarate + Ammonia (R00490, EC 4.3.1.1). Catalysed by aspartate ammonia-lyase: Ppro_1493.
L-Aspartate <=> L-Asparagine. ATP + L-Aspartate + L-Glutamine + H2O <=> AMP + Diphosphate + L-Asparagine + L-Glutamate (R00578, EC 6.3.5.4). Catalysed by asparagine synthase (glutamine-hydrolysing): Ppro_2871, Ppro_2466, Ppro_0050.
L-Aspartate => N6-(1,2-Dicarboxyethyl)-AMP. GTP + IMP + L-Aspartate <=> GDP + Orthophosphate + N6-(1,2-Dicarboxyethyl)-AMP (R01135, EC 6.3.4.4). Catalysed by adenylosuccinate synthase: Ppro_0518.
N6-(1,2-Dicarboxyethyl)-AMP => Fumarate. N6-(1,2-Dicarboxyethyl)-AMP <=> Fumarate + AMP (R01083, EC 4.3.2.2). Catalysed by adenylosuccinate lyase: Ppro_1145.
L-Aspartate => N-Carbamoyl-L-aspartate. Carbamoyl phosphate + L-Aspartate <=> Orthophosphate + N-Carbamoyl-L-aspartate (R01397, EC 2.1.3.2). Catalysed by aspartate carbamoyltransferase catalytic subunit: Ppro_2529.
L-Aspartate => N-(L-Arginino)succinate. ATP + L-Citrulline + L-Aspartate <=> AMP + Diphosphate + N-(L-Arginino)succinate (R01954, EC 6.3.4.5). Catalysed by argininosuccinate synthase: Ppro_3171.
N-(L-Arginino)succinate => Fumarate. N-(L-Arginino)succinate <=> Fumarate + L-Arginine (R01086, EC 4.3.2.1). Catalysed by argininosuccinate lyase: Ppro_3168.

## Modules complete in this genome
GABA (gamma-Aminobutyrate) shunt (M00027)
